# Carotenoid biosynthesis - Neisseria dentiae
KEGG pathway ndn00906
Organism: Neisseria dentiae (Prokaryotes > Bacteria > Betaproteobacteria > Neisseria)
Genes are placed on KEGG's reference pathway by orthology. The organism may not use every step.
Class: Metabolism > Metabolism of terpenoids and polyketides

Reactions:
Geranylgeranyl diphosphate => Prephytoene diphosphate. 2 Geranylgeranyl diphosphate <=> Diphosphate + Prephytoene diphosphate (R02065, EC 2.5.1.32). Catalysed by 15-cis-phytoene synthase: hpnD (H3L92_05735).
Prephytoene diphosphate => 15-cis-Phytoene. Prephytoene diphosphate <=> Diphosphate + 15-cis-Phytoene (R04218, EC 2.5.1.32). Catalysed by 15-cis-phytoene synthase: hpnD.
Prephytoene diphosphate => 15-cis-Phytoene. Prephytoene diphosphate <=> all-trans-Phytoene + Diphosphate (R07270, EC 2.5.1.32). Catalysed by 15-cis-phytoene synthase: hpnD.
